L-aspartate degradation I

Organism: Solanum tuberosum
Source: PotatoCyc table of 20230103 (computationally predicted pathway/genome database)

Reactions in order:
1. L-aspartate + 2-oxoglutarate <=> oxaloacetate + L-glutamate (EC 2.6.1.1; ASPAMINOTRANS-RXN)
   enzyme: aspartate transaminase, encoded by Soltu.DM.03G016130, Soltu.DM.04G021890, Soltu.DM.07G008140, Soltu.DM.07G021010, Soltu.DM.08G010140, Soltu.DM.08G017480, Soltu.DM.08G026280, Soltu.DM.10G018890

Genes (8): Soltu.DM.03G016130, Soltu.DM.04G021890, Soltu.DM.07G008140, Soltu.DM.07G021010, Soltu.DM.08G010140, Soltu.DM.08G017480, Soltu.DM.08G026280, Soltu.DM.10G018890

Identifier: ASPARTATE-DEG1-PWY
Pathway class: L-aspartate Degradation
Evidence in the reference record: computational

Summary (from the reference record of this pathway):
In prokaryotes and eukaryotes the four-carbon amino acid aspartate is converted to the corresponding keto acid oxaloacetate by transamination using α-ketoglutarate as acceptor of the amino group. This reversible reaction also biosynthesizes aspartate (see pathway L-aspartate biosynthesis). Oxaloacetate is a tricarboxylic acid (TCA) cycle intermediate, as shown in the pathway link. Oxaloacetate can also be converted by phosphoenolpyruvate carboxykinase to phosphoenolpyruvate for use in gluconeogenesis (see pathway gluconeogenesis I). Aspartate is therefore a link between amino acid and carbohydrate metabolism. In addition, aspartate is a precursor for the biosynthesis of many other compounds including lysine, threonine, methionine and NAD+ (see aspartate superpathway and L-aspartate biosynthesis).

There are also several other routes for aspartate degradation. In mammals and most land vertebrates, aspartate can be degraded by entering the urea cycle at the point of citrulline, and is ultimately converted to fumarate (see pathway urea cycle). In another eukaryotic route, aspartate is degraded to malate as part of the reversible malate-aspartate shuttle found in liver, heart and kidney. This is one of several shuttle mechanisms used to transfer electrons from cytosolic NADH produced by glycolysis into the mitochondrion, because NADH itself cannot cross the inner mitochondrial membrane (see pathway L-aspartate degradation II). In prokaryotes, aspartate can be degraded to fumarate by aspartate ammonia-lyase (see pathway L-glutamate degradation II). [Voet04] [Gottschalk86] [Salway04a]
